KDO(2)-lipid A biosynthesis in Permianibacter aggregans

Class: Glycolipid biosynthesis. Proteins placed by automatic annotation (unreviewed entries).

Other members. Genes: acpP (EV696_101232, A0A4R6UYS9)
